Medtr1g017080 targets (part 1 of 3)
Medicago truncatula, PlantRegMap

Method: promoter scan with the factor's binding motif, no further support

Genes with the motif in their promoter (5173):
Medtr8g106970, Medtr5g069360, Medtr1g062850, Medtr0068s0070, Medtr2g028950, Medtr1g114530, Medtr7g116930, Medtr0837s0020, Medtr1g099815, Medtr6g007650, Medtr2g022930, Medtr1748s0010, Medtr1g054110, Medtr5g033390, Medtr1g112330, Medtr6g015260, Medtr2g079270, Medtr0002s0510, Medtr7g065100, Medtr6g026870, Medtr7g057920, Medtr3g073100, Medtr3g064850, Medtr8g106740, Medtr4g064887,
Medtr4g022890, Medtr3g462070, Medtr7g105530, Medtr4g120730, Medtr7g005540, Medtr7g104280, Medtr1g040105, Medtr8g032340, Medtr2g104140, Medtr6g038350, Medtr4g098900, Medtr1g006650, Medtr8g095390, Medtr1g069140, Medtr5g046300, Medtr1g035030, Medtr2g033080, Medtr0072s0060, Medtr6g017205, Medtr3g031280, Medtr7g033445, Medtr0438s0020, Medtr4g010760, Medtr2g088107, Medtr7g014310,
Medtr3g101040, Medtr7g100190, Medtr7g083560, Medtr2g090350, Medtr4g134370, Medtr7g110360, Medtr3g086770, Medtr2g084180, Medtr4g094248, Medtr3g452410, Medtr4g081170, Medtr2g081000, Medtr2g039140, Medtr0007s0040, Medtr1g070115, Medtr4g036580, Medtr5g056670, Medtr8g035910, Medtr1g064310, Medtr1g031368, Medtr4g009590, Medtr8g023900, Medtr7g010100, Medtr7g071780, Medtr8g468460,
Medtr0040s0150, Medtr5g041255, Medtr2g063460, Medtr3g048920, Medtr2g100440, Medtr1g114460, Medtr8g039520, Medtr1567s0010, Medtr5g025680, Medtr3g069825, Medtr4g088615, Medtr7g106870, Medtr3g030440, Medtr3g058590, Medtr0968s0030, Medtr2g072850, Medtr3g108940, Medtr1586s0010, Medtr1307s0010, Medtr0134s0040, Medtr4g127200, Medtr4g120080, Medtr3g056270, Medtr4g082470, Medtr1g049140,
Medtr3g107670, Medtr7g117095, Medtr3g437990, Medtr4g077720, Medtr8g023240, Medtr1g081425, Medtr3g073320, Medtr4g070850, Medtr8g045470, Medtr0054s0020, Medtr1g066910, Medtr3g115080, Medtr5g073165, Medtr4g048250, Medtr4g125960, Medtr4g125570, Medtr5g054790, Medtr1g035250, Medtr2064s0010, Medtr0937s0020, Medtr5g034210, Medtr5g020000, Medtr2g049980, Medtr8g007135, Medtr3g046927,
Medtr8g012190, Medtr2g007550, Medtr1g083890, Medtr2g024380, Medtr7g066790, Medtr2g088170, Medtr3g464170, Medtr1g057420, Medtr4g036280, Medtr6g465470, Medtr6g012880, Medtr4g073340, Medtr0374s0050, Medtr0920s0010, Medtr8g073160, Medtr8g094665, Medtr2g055430, Medtr1g081280, Medtr8g020230, Medtr1g116953, Medtr6g477880, Medtr0004s0240, Medtr6g009650, Medtr5g008810, Medtr8g093980,
Medtr8g087810, Medtr3g110380, Medtr6g471530, Medtr2g093790, Medtr3g031300, Medtr7g037260, Medtr1g045505, Medtr8g005320, Medtr7g005990, Medtr4g100650, Medtr5g080460, Medtr4g005250, Medtr7g027075, Medtr7g056183, Medtr1g055070, Medtr5g006230, Medtr1g088190, Medtr7g112530, Medtr1g100375, Medtr8g074907, Medtr3g449420, Medtr5g087390, Medtr7g050470, Medtr0797s0020, Medtr8g445130,
Medtr5g013650, Medtr3g062400, Medtr3g065560, Medtr3g075100, Medtr2g094093, Medtr3g457840, Medtr8g055880, Medtr2g083230, Medtr3g099200, Medtr0128s0080, Medtr2042s0010, Medtr1g067700, Medtr8g045440, Medtr7g100110, Medtr8g022970, Medtr8g070880, Medtr1g036590, Medtr8g010150, Medtr0223s0040, Medtr6g006355, Medtr1g084590, Medtr6g086805, Medtr5g087630, Medtr5g046590, Medtr0037s0060,
Medtr8g469460, Medtr3g078637, Medtr2g061450, Medtr7g080910, Medtr4g108650, Medtr6g024220, Medtr4g070010, Medtr4g085580, Medtr7g050710, Medtr3g061595, Medtr1g100607, Medtr1g094930, Medtr5g011250, Medtr7g021990, Medtr7g079600, Medtr3g115240, Medtr7g056787, Medtr7g022890, Medtr6g086815, Medtr4g031780, Medtr2g016720, Medtr5g049170, Medtr2g065730, Medtr7g007390, Medtr6g003990,
Medtr2g019020, Medtr7g075170, Medtr5g034100, Medtr1g029440, Medtr4g008560, Medtr1g102010, Medtr1g010030, Medtr4g081000, Medtr1g086095, Medtr7g045502, Medtr7g091620, Medtr3g110760, Medtr1g108840, Medtr4g094438, Medtr2g011940, Medtr4g094705, Medtr2g073530, Medtr5g077840, Medtr2g437440, Medtr5g080330, Medtr8g106830, Medtr1g106590, Medtr3g005810, Medtr8g468910, Medtr1g069720,
Medtr1g471070, Medtr0038s0060, Medtr8g040640, Medtr6g034485, Medtr1g116120, Medtr1g079280, Medtr5g045120, Medtr7g092680, Medtr1g009960, Medtr5g021340, Medtr6g086635, Medtr8g018330, Medtr8g023830, Medtr1g045790, Medtr6g033775, Medtr4g082830, Medtr5g071865, Medtr1g036840, Medtr0026s0180, Medtr3g030140, Medtr5g061220, Medtr1g016335, Medtr7g025520, Medtr7g090820, Medtr2g054920,
Medtr8g020210, Medtr1g061240, Medtr2g013960, Medtr8g085575, Medtr4g108130, Medtr1g054355, Medtr5g010120, Medtr2g450710, Medtr8g028315, Medtr4g109980, Medtr4g060920, Medtr4g080320, Medtr7g071975, Medtr1740s0010, Medtr2g089990, Medtr5g074640, Medtr1g015185, Medtr4g107695, Medtr1g091880, Medtr8g468340, Medtr5g020720, Medtr8g432460, Medtr8g028710, Medtr6g022610, Medtr2g093240,
Medtr8g442260, Medtr5g076140, Medtr4g107200, Medtr5g072510, Medtr8g461270, Medtr7g022270, Medtr5g075260, Medtr8g105540, Medtr8g463610, Medtr8g466190, Medtr2g037220, Medtr5g072570, Medtr7g116330, Medtr6g039030, Medtr4g077320, Medtr2g105410, Medtr4g053370, Medtr3g054090, Medtr8g007510, Medtr8g065645, Medtr7g026800, Medtr5g056720, Medtr5g058140, Medtr5g095940, Medtr3g463030,
Medtr6g011440, Medtr7g102570, Medtr3g009270, Medtr3g005420, Medtr8g072260, Medtr6g472390, Medtr2g021248, Medtr8g088380, Medtr7g099350, Medtr5g069140, Medtr7g083750, Medtr3g109880, Medtr6g045607, Medtr4g084160, Medtr6g059790, Medtr0043s0050, Medtr1g011470, Medtr3g102910, Medtr2g024120, Medtr5g008300, Medtr2g101090, Medtr1g064390, Medtr2g027390, Medtr4g024000, Medtr2048s0010,
Medtr7g086820, Medtr2g094710, Medtr0311s0010, Medtr6g092150, Medtr2g034775, Medtr8g006870, Medtr5g088780, Medtr1g035260, Medtr8g073250, Medtr2g060830, Medtr3g107860, Medtr2g035920, Medtr3g064310, Medtr7g092450, Medtr0733s0010, Medtr3g113800, Medtr2g021810, Medtr3g098100, Medtr6g033715, Medtr2g018660, Medtr6g037870, Medtr8g041910, Medtr2g078810, Medtr5g059475, Medtr2g034610,
Medtr1g082920, Medtr7g080260, Medtr5g008255, Medtr3g035335, Medtr2g022400, Medtr5g006815, Medtr7g016600, Medtr6g022580, Medtr4g087935, Medtr3g092900, Medtr4g068240, Medtr5g099190, Medtr7g078420, Medtr2g060690, Medtr3g117240, Medtr7g085410, Medtr3g433945, Medtr2g007530, Medtr8g092590, Medtr3g113840, Medtr3g054960, Medtr3g082170, Medtr7g026040, Medtr6g007210, Medtr3g108410,
Medtr8g045463, Medtr3g051690, Medtr5g018690, Medtr6g027310, Medtr3g105250, Medtr2g059350, Medtr6g055940, Medtr8g095650, Medtr4g094992, Medtr7g102700, Medtr7g117350, Medtr6g445520, Medtr5g004570, Medtr4g063040, Medtr2g084130, Medtr3g100940, Medtr1g089085, Medtr4g071720, Medtr8g461970, Medtr0677s0030, Medtr4g094742, Medtr6g033940, Medtr3g074430, Medtr1g045670, Medtr5g007200,
Medtr4g119900, Medtr5g460740, Medtr1g046350, Medtr7g079430, Medtr5g014080, Medtr8g018280, Medtr2g097510, Medtr7g034095, Medtr5g054930, Medtr2g039780, Medtr4g123930, Medtr5g027095, Medtr1g109710, Medtr5g047060, Medtr1g038670, Medtr5g030130, Medtr3g006010, Medtr6g087910, Medtr2g019190, Medtr5g014910, Medtr7g104570, Medtr4g102240, Medtr6g015150, Medtr5g035960, Medtr2g089925,
Medtr6g466350, Medtr4g028240, Medtr3g053550, Medtr4g094825, Medtr7g090340, Medtr4g094860, Medtr4g099230, Medtr8g106560, Medtr0350s0030, Medtr7g445570, Medtr6g057540, Medtr7g059405, Medtr8g106490, Medtr1g062930, Medtr3g498795, Medtr1520s0010, Medtr6g082820, Medtr3g109055, Medtr4g021027, Medtr7g073320, Medtr6g033705, Medtr0017s0190, Medtr5g074380, Medtr3g034640, Medtr4g065370,
Medtr3g029630, Medtr5g092850, Medtr3g100180, Medtr2g014100, Medtr1490s0010, Medtr1483s0010, Medtr7g107310, Medtr2g010880, Medtr7g068620, Medtr7g051330, Medtr8g068210, Medtr1g077460, Medtr6g016920, Medtr7g031550, Medtr1g106045, Medtr4g097460, Medtr4g485640, Medtr5g078400, Medtr6g078250, Medtr3g040400, Medtr2167s0010, Medtr2g070050, Medtr3g110405, Medtr6g071330, Medtr3g006185,
Medtr0027s0010, Medtr4g046113, Medtr7g069520, Medtr4g120900, Medtr5g059573, Medtr3g466640, Medtr6g016330, Medtr3g060900, Medtr3g021215, Medtr7g029015, Medtr4g130660, Medtr4g057110, Medtr5g091600, Medtr1g077790, Medtr3g101773, Medtr3g086250, Medtr3g114570, Medtr2g064440, Medtr6g033745, Medtr8g005900, Medtr0552s0040, Medtr8g102970, Medtr1229s0010, Medtr6g071290, Medtr5g423980,
Medtr7g070090, Medtr2g078100, Medtr5g005170, Medtr4g086130, Medtr2000s0010, Medtr2g037790, Medtr3g116850, Medtr2g005100, Medtr0016s0050, Medtr7g087510, Medtr4g094832, Medtr4g133780, Medtr1g078200, Medtr3g008800, Medtr8g089985, Medtr0279s0020, Medtr2g083955, Medtr4g081490, Medtr3g014210, Medtr8g011090, Medtr1g095660, Medtr4g033025, Medtr3g025510, Medtr8g079390, Medtr4g054965,
Medtr2g037290, Medtr1728s0010, Medtr1588s0010, Medtr1g016460, Medtr6g082950, Medtr5g007330, Medtr0875s0010, Medtr1g045680, Medtr8g469780, Medtr5g059390, Medtr8g075260, Medtr8g030840, Medtr1533s0010, Medtr2g010760, Medtr3g026903, Medtr4g032500, Medtr8g097190, Medtr4g108590, Medtr6g092890, Medtr1g103610, Medtr3g117700, Medtr8g100155, Medtr5g067330, Medtr6g034970, Medtr1g103550,
Medtr4g088840, Medtr6g088150, Medtr8g073920, Medtr8g071070, Medtr4g106730, Medtr7g088680, Medtr6g087670, Medtr3g105375, Medtr3g082500, Medtr3g031170, Medtr0053s0020, Medtr7g033315, Medtr7g116725, Medtr1g093370, Medtr8g100040, Medtr2g102660, Medtr2g043900, Medtr4g019090, Medtr4g131067, Medtr3g109360, Medtr4g095330, Medtr6g082480, Medtr1g098940, Medtr6g086820, Medtr2g014510,
Medtr1g114050, Medtr3g029610, Medtr4g058550, Medtr5g087090, Medtr1g011360, Medtr2g436150, Medtr4g119680, Medtr1144s0010, Medtr5g092370, Medtr7g082240, Medtr3g022615, Medtr5g010070, Medtr4g087350, Medtr3g452180, Medtr5g084000, Medtr7g093600, Medtr0061s0020, Medtr4g125080, Medtr0306s0050, Medtr2g049430, Medtr4g125010, Medtr1g114700, Medtr8g031440, Medtr0093s0070, Medtr1g112840,
Medtr7g010180, Medtr1g072720, Medtr8g061260, Medtr5g059410, Medtr2g018770, Medtr4g056980, Medtr2g049740, Medtr7g108715, Medtr3g498765, Medtr6g008055, Medtr6g071915, Medtr0143s0020, Medtr4g053360, Medtr0016s0040, Medtr1210s0010, Medtr2g067250, Medtr2g437800, Medtr4g007560, Medtr3g070650, Medtr8g005720, Medtr2g071630, Medtr8g014780, Medtr4g130205, Medtr1g055250, Medtr8g096900,
Medtr1854s0010, Medtr3g015110, Medtr6g086535, Medtr3g108270, Medtr3g021340, Medtr4g081350, Medtr2g100880, Medtr7g086290, Medtr7g022400, Medtr1g061250, Medtr7g105700, Medtr6g464720, Medtr1082s0020, Medtr4g085090, Medtr7g016460, Medtr8g058530, Medtr2g437770, Medtr1g081580, Medtr4g087510, Medtr1g102600, Medtr3g084090, Medtr6g039190, Medtr5g029690, Medtr4g025950, Medtr3g070000,
Medtr4g131850, Medtr1g069070, Medtr4g086165, Medtr1g088980, Medtr6g038370, Medtr3g067495, Medtr5g045130, Medtr3g096330, Medtr5g034990, Medtr5g034680, Medtr8g086070, Medtr5g090950, Medtr4g080920, Medtr4g072990, Medtr8g038230, Medtr6g462060, Medtr8g102530, Medtr7g017890, Medtr2g066810, Medtr5g046450, Medtr6g007180, Medtr7g033475, Medtr7g098170, Medtr3g014615, Medtr2g027000,
Medtr6g088745, Medtr8g463740, Medtr3g092680, Medtr3g085210, Medtr8g072590, Medtr7g060760, Medtr1g083060, Medtr3g099165, Medtr4g126760, Medtr3g029990, Medtr6g007797, Medtr2g040075, Medtr4g068750, Medtr5g083375, Medtr4g065430, Medtr2g039510, Medtr7g099150, Medtr7g065880, Medtr5g095810, Medtr3g068180, Medtr4g104410, Medtr8g028545, Medtr2g089915, Medtr4g124420, Medtr1g109380,
Medtr8g010060, Medtr7g087760, Medtr2g020630, Medtr5g022810, Medtr5g075630, Medtr4g015730, Medtr1g052980, Medtr8g019330, Medtr7g057520, Medtr3g117500, Medtr6g065070, Medtr4g074470, Medtr5g014980, Medtr1g047220, Medtr4g115230, Medtr0181s0060, Medtr8g103850, Medtr3g077440, Medtr7g093860, Medtr8g068300, Medtr2g044830, Medtr1g052315, Medtr2g036905, Medtr1g009710, Medtr4g071890,
Medtr8g105810, Medtr2g077620, Medtr8g105700, Medtr2g105810, Medtr7g082480, Medtr5g080580, Medtr4g067040, Medtr1g072920, Medtr8g023310, Medtr1g115930, Medtr3g012070, Medtr5g020990, Medtr3g090600, Medtr0560s0010, Medtr8g104280, Medtr4g066180, Medtr2g016660, Medtr3g012470, Medtr3g097450, Medtr6g007607, Medtr3g464650, Medtr1g099190, Medtr3g009820, Medtr5g076630, Medtr8g099145,
Medtr2g016640, Medtr3g067630, Medtr5g006410, Medtr2g036550, Medtr8g468530, Medtr8g463900, Medtr4g115020, Medtr2g025340, Medtr1503s0010, Medtr5g056230, Medtr4g099060, Medtr4g026120, Medtr2g022120, Medtr7g085200, Medtr1g021590, Medtr7g045000, Medtr4g078355, Medtr8g432670, Medtr1g109230, Medtr6g090180, Medtr5g083250, Medtr6g025740, Medtr2g035930, Medtr1g040635, Medtr1g110770,
Medtr7g105000, Medtr1237s0010, Medtr1g078030, Medtr2g015835, Medtr0512s0030, Medtr4g127310, Medtr7g008860, Medtr5g064850, Medtr4g102310, Medtr2g093230, Medtr5g065340, Medtr8g059190, Medtr2g090495, Medtr1g090817, Medtr2g096770, Medtr4g064877, Medtr8g073710, Medtr8g027930, Medtr2g039220, Medtr4g100950, Medtr2g082195, Medtr6g042600, Medtr1g093150, Medtr8g079870, Medtr2g023630,
Medtr7g087090, Medtr2g101990, Medtr6g045593, Medtr4g127390, Medtr4g029410, Medtr2g059260, Medtr5g069820, Medtr8g107430, Medtr3g094220, Medtr5g014720, Medtr2g064880, Medtr8g047030, Medtr4g070270, Medtr3g107490, Medtr7g074930, Medtr8g072560, Medtr4g102510, Medtr1062s0010, Medtr8g073550, Medtr3g043760, Medtr4g133530, Medtr2g027720, Medtr6g023855, Medtr1g066400, Medtr1g090803,
Medtr1g484940, Medtr4g007570, Medtr2g027560, Medtr5g012880, Medtr1g101970, Medtr2g093130, Medtr1g011510, Medtr8g016480, Medtr7g084140, Medtr2g039940, Medtr2g088310, Medtr4g005220, Medtr1g050388, Medtr6g033295, Medtr6g092220, Medtr8g479360, Medtr2g039235, Medtr5g025030, Medtr2g099650, Medtr6g053510, Medtr4g133395, Medtr8g463140, Medtr4g060870, Medtr8g068190, Medtr8g468050,
Medtr1874s0010, Medtr4g080030, Medtr8g101740, Medtr4g032450, Medtr0812s0020, Medtr2g025650, Medtr3g051610, Medtr1g069805, Medtr6g011090, Medtr2g027670, Medtr8g074100, Medtr3g435710, Medtr0080s0060, Medtr3g112000, Medtr5g096215, Medtr7g017300, Medtr6g084050, Medtr6g036660, Medtr5g028370, Medtr8g028555, Medtr0181s0020, Medtr8g106520, Medtr5g072400, Medtr7g088570, Medtr2g104970,
Medtr1g026035, Medtr6g026890, Medtr4g125440, Medtr4g007230, Medtr2g047908, Medtr7g108700, Medtr5g046290, Medtr4g132120, Medtr7g064950, Medtr1757s0010, Medtr8g022280, Medtr8g060830, Medtr4g117070, Medtr7g114640, Medtr2g100220, Medtr2g086025, Medtr1976s0010, Medtr1g090340, Medtr7g012670, Medtr8g023330, Medtr8g031650, Medtr4g064947, Medtr8g092180, Medtr5g464630, Medtr3g110395,
Medtr4g026965, Medtr6g003920, Medtr5g021580, Medtr1g030265, Medtr4g134630, Medtr8g092420, Medtr5g032930, Medtr7g056613, Medtr8g042910, Medtr3g023315, Medtr7g100680, Medtr3g062020, Medtr7g022760, Medtr6g054890, Medtr7g117500, Medtr8g106395, Medtr0353s0020, Medtr1232s0010, Medtr5g073320, Medtr4g043765, Medtr2g451440, Medtr3g111380, Medtr0012s0070, Medtr8g031960, Medtr3g014750,
Medtr4g050490, Medtr7g073260, Medtr4g015040, Medtr3g047380, Medtr7g055933, Medtr2g067470, Medtr4g093040, Medtr4g052370, Medtr2g082780, Medtr4g050330, Medtr6g472240, Medtr1g072855, Medtr5g004720, Medtr4g028130, Medtr0562s0010, Medtr8g092870, Medtr7g063040, Medtr2g078900, Medtr1g030380, Medtr0397s0030, Medtr0625s0020, Medtr1g033890, Medtr8g011380, Medtr8g072920, Medtr7g108835,
Medtr6g034305, Medtr1169s0010, Medtr2g007710, Medtr3g053270, Medtr2g097860, Medtr8g080910, Medtr5g088930, Medtr2g097600, Medtr8g024790, Medtr3g070550, Medtr4g134660, Medtr6g016050, Medtr5g059260, Medtr0648s0010, Medtr2g020860, Medtr4g114770, Medtr4g112080, Medtr6g045403, Medtr3g111105, Medtr1g033810, Medtr5g008690, Medtr4g024370, Medtr8g028905, Medtr1g112320, Medtr1189s0020,
Medtr4g048180, Medtr4g100450, Medtr0968s0020, Medtr2g078200, Medtr5g009480, Medtr4g451355, Medtr7g103230, Medtr6g477730, Medtr4g101150, Medtr1g053260, Medtr3g082355, Medtr1g047090, Medtr3g011760, Medtr8g007150, Medtr3g463890, Medtr0308s0050, Medtr6g059715, Medtr3g113050, Medtr3g057050, Medtr7g060540, Medtr4g071070, Medtr3g101050, Medtr7g109250, Medtr6g017175, Medtr3g086490,
Medtr3g079310, Medtr1g026480, Medtr5g055930, Medtr3g065540, Medtr1g111860, Medtr2g013070, Medtr4g123573, Medtr8g064370, Medtr2g042130, Medtr0242s0010, Medtr2g048240, Medtr4g007450, Medtr5g097150, Medtr7g060710, Medtr1831s0010, Medtr2g450200, Medtr3g069910, Medtr4g078505, Medtr4g102060, Medtr2g010190, Medtr5g014660, Medtr3g065370, Medtr4g021200, Medtr5g074570, Medtr8g092080,
Medtr3g437430, Medtr1g019370, Medtr5g031400, Medtr5g034260, Medtr8g045640, Medtr4g108660, Medtr7g088560, Medtr5g007660, Medtr3g058720, Medtr6g069580, Medtr0007s0250, Medtr4g011440, Medtr4g061110, Medtr2g017985, Medtr4g026180, Medtr1g063270, Medtr1761s0010, Medtr5g079360, Medtr6g024100, Medtr4g060620, Medtr4g101870, Medtr7g084840, Medtr1g069840, Medtr3g026920, Medtr5g089960,
Medtr4g094395, Medtr4g124640, Medtr8g007380, Medtr4g084920, Medtr7g012940, Medtr8g433040, Medtr6g065615, Medtr2g099760, Medtr8g023990, Medtr1277s0010, Medtr2g438800, Medtr8g072790, Medtr5g011360, Medtr7g490300, Medtr7g034260, Medtr1g039480, Medtr8g464820, Medtr6g087880, Medtr2g081560, Medtr1g038340, Medtr1g053575, Medtr4g107690, Medtr2g064475, Medtr6g080910, Medtr1009s0010,
Medtr4g061860, Medtr5g032340, Medtr8g072400, Medtr3g067695, Medtr8g088480, Medtr4g088650, Medtr2g026695, Medtr2g060475, Medtr7g084240, Medtr1054s0020, Medtr2g086283, Medtr0057s0180, Medtr8g102580, Medtr5g078975, Medtr2g021700, Medtr4g036770, Medtr2g047845, Medtr3g071425, Medtr7g010878, Medtr0059s0180, Medtr1g080750, Medtr2g079630, Medtr1g082820, Medtr2g064220, Medtr3g117530,
Medtr0992s0010, Medtr8g030480, Medtr6g086210, Medtr5g072860, Medtr1g026340, Medtr4g112620, Medtr3g061970, Medtr1781s0020, Medtr7g029230, Medtr0002s0820, Medtr8g032290, Medtr2g070200, Medtr3g019390, Medtr7g010210, Medtr1g011650, Medtr2g067520, Medtr7g005630, Medtr1g112930, Medtr6g083920, Medtr4g084000, Medtr2g073570, Medtr2g018370, Medtr3g083080, Medtr5g075060, Medtr4g061900,
Medtr1g073490, Medtr8g037710, Medtr6g061800, Medtr1g099430, Medtr7g091560, Medtr1g021970, Medtr3g117010, Medtr1g068945, Medtr3g086480, Medtr2g093960, Medtr4g055900, Medtr8g092630, Medtr3g033870, Medtr1g088900, Medtr4g033390, Medtr5g084630, Medtr8g020740, Medtr2g026635, Medtr7g101260, Medtr6g471850, Medtr1534s0010, Medtr8g039540, Medtr2g046970, Medtr4g022670, Medtr3g110560,
Medtr2g007943, Medtr1g060470, Medtr5g069350, Medtr0007s0480, Medtr0953s0010, Medtr7g024120, Medtr2g025830, Medtr1g069000, Medtr3g072920, Medtr2g009070, Medtr8g079910, Medtr1g078390, Medtr2g043870, Medtr1g070000, Medtr5g082780, Medtr0008s0170, Medtr4g117750, Medtr4g029010, Medtr8g066245, Medtr8g080230, Medtr2g088970, Medtr6g075790, Medtr3g101510, Medtr7g114250, Medtr1g044600,
Medtr1g028510, Medtr3g052720, Medtr8g067650, Medtr7g069430, Medtr4g094905, Medtr7g101170, Medtr8g087940, Medtr7g006870, Medtr1g075880, Medtr4g084080, Medtr7g080123, Medtr3g087030, Medtr7g092740, Medtr6g082000, Medtr5g021020, Medtr8g442840, Medtr7g070150, Medtr7g055900, Medtr2g062480, Medtr1g088775, Medtr1222s0010, Medtr8g074360, Medtr1024s0010, Medtr7g112880, Medtr1g076180,
Medtr7g028553, Medtr7g117435, Medtr5g013783, Medtr4g094880, Medtr8g088050, Medtr5g006440, Medtr8g064440, Medtr1279s0010, Medtr2g078050, Medtr1g077090, Medtr1g019200, Medtr6g037550, Medtr1g009220, Medtr1g069680, Medtr5g082320, Medtr1g107430, Medtr3g113900, Medtr1g025520, Medtr4g072210, Medtr3g114450, Medtr1g033230, Medtr2g082240, Medtr0018s0230, Medtr2g095090, Medtr2g048635,
Medtr1g016510, Medtr0388s0020, Medtr1g092740, Medtr5g020670, Medtr2g103660, Medtr4g098650, Medtr4g117140, Medtr5g055080, Medtr4g107210, Medtr3g048090, Medtr8g014590, Medtr0100s0140, Medtr2g076680, Medtr1g023310, Medtr1g115510, Medtr2g014320, Medtr5g045385, Medtr2g097830, Medtr4g104830, Medtr2057s0010, Medtr8g011300, Medtr4g113070, Medtr4g072070, Medtr3g104310, Medtr3g061130,
Medtr3g106040, Medtr8g015720, Medtr3g089510, Medtr1569s0010, Medtr6g089800, Medtr5g027890, Medtr3g026715, Medtr7g106690, Medtr2g437540, Medtr1g070190, Medtr1g050432, Medtr1529s0010, Medtr8g058870, Medtr1g060720, Medtr5g034920, Medtr5g092070, Medtr7g081270, Medtr2g059300, Medtr4g032380, Medtr4g133140, Medtr4g065080, Medtr3g030240, Medtr7g092030, Medtr5g008600, Medtr7g027235,
Medtr7g063480, Medtr0473s0030, Medtr1g049070, Medtr5g071960, Medtr3g053170, Medtr5g015370, Medtr5g068180, Medtr1286s0010, Medtr7g116680, Medtr8g066600, Medtr2g032700, Medtr8g094200, Medtr1309s0010, Medtr7g096680, Medtr3g116030, Medtr3g069410, Medtr7g085390, Medtr4g082360, Medtr7g108440, Medtr8g099975, Medtr5g066290, Medtr2g084545, Medtr1g066860, Medtr4g048240, Medtr6g081300,
Medtr4g095022, Medtr2g020040, Medtr5g026610, Medtr6g007985, Medtr8g105060, Medtr6g033580, Medtr3g436060, Medtr8g092140, Medtr5g032050, Medtr0193s0080, Medtr5g080655, Medtr2g445130, Medtr8g469750, Medtr5g084540, Medtr2g048610, Medtr4g080760, Medtr0427s0010, Medtr2g067870, Medtr1g061510, Medtr8g007365, Medtr3g491860, Medtr0045s0110, Medtr1g082320, Medtr3g030640, Medtr0279s0030,
Medtr3g435460, Medtr5g024340, Medtr4g099190, Medtr7g116210, Medtr5g077540, Medtr4g049500, Medtr6g006300, Medtr3g110250, Medtr1g031105, Medtr1g037460, Medtr5g023865, Medtr8g012985, Medtr6g044010, Medtr6g038080, Medtr8g073875, Medtr2040s0010, Medtr2g078870, Medtr5g017950, Medtr2g043220, Medtr2095s0010, Medtr7g100300, Medtr5g044060, Medtr1016s0010, Medtr3g051570, Medtr7g015320,
Medtr0010s0310, Medtr3g113220, Medtr2g010520, Medtr4g009693, Medtr3g118200, Medtr2g077020, Medtr7g021585, Medtr3g095630, Medtr4g084870, Medtr8g469400, Medtr2g437870, Medtr4g094755, Medtr1g014720, Medtr4g128490, Medtr8g094180, Medtr1g007390, Medtr5g098710, Medtr1g018280, Medtr4g079280, Medtr5g070160, Medtr2g086060, Medtr8g006760, Medtr1147s0010, Medtr5g022130, Medtr2g102380,
Medtr4g105460, Medtr8g442370, Medtr8g463110, Medtr8g090365, Medtr5g035580, Medtr3g077160, Medtr1116s0020, Medtr3g112220, Medtr8g019380, Medtr0644s0030, Medtr1g070050, Medtr7g077970, Medtr0052s0130, Medtr7g039520, Medtr5g065960, Medtr4g017550, Medtr3g088230, Medtr4g060700, Medtr4g086190, Medtr7g039150, Medtr7g056133, Medtr3g104490, Medtr1g023550, Medtr2g006710, Medtr3g022785,
Medtr1g006630, Medtr0121s0030, Medtr0837s0010, Medtr8g094800, Medtr7g071930, Medtr4g035250, Medtr7g068340, Medtr2g041270, Medtr2g071720, Medtr8g087800, Medtr2g021820, Medtr6g036790, Medtr3g034460, Medtr1g073630, Medtr0991s0010, Medtr1g083110, Medtr3g058620, Medtr5g065110, Medtr4g050460, Medtr4g112820, Medtr1g046810, Medtr2g103000, Medtr3g115950, Medtr7g078390, Medtr3g089960,
Medtr5g036265, Medtr2g034990, Medtr4g036525, Medtr1g035840, Medtr3g072470, Medtr3g036430, Medtr1g106730, Medtr4g096750, Medtr5g021560, Medtr0320s0010, Medtr8g031800, Medtr6g033675, Medtr6g039210, Medtr0035s0050, Medtr3g010920, Medtr6g005820, Medtr0917s0010, Medtr4g083780, Medtr1g064160, Medtr5g036420, Medtr8g037000, Medtr5g071805, Medtr0186s0090, Medtr7g104905, Medtr8g005740,
Medtr2g011730, Medtr5g097610, Medtr5g070120, Medtr0061s0090, Medtr6g008483, Medtr7g012030, Medtr5g097810, Medtr2g043020, Medtr7g076050, Medtr2g033860, Medtr1693s0010, Medtr6g080710, Medtr7g104390, Medtr2g103160, Medtr4g116890, Medtr4g033285, Medtr7g031960, Medtr7g095100, Medtr7g093130, Medtr2g049200, Medtr4g107840, Medtr1g031880, Medtr8g045467, Medtr7g089830, Medtr3g085190,
Medtr1g014330, Medtr6g023070, Medtr7g018660, Medtr5g097770, Medtr3g062680, Medtr4g103830, Medtr2g078850, Medtr6g055395, Medtr4g011300, Medtr4g026995, Medtr5g040710, Medtr1g059610, Medtr0372s0030, Medtr4g081600, Medtr2g426020, Medtr0106s0030, Medtr8g099005, Medtr7g059525, Medtr4g110100, Medtr3g448820, Medtr2g012650, Medtr0057s0080, Medtr3g069660, Medtr1g106885, Medtr5g022780,
Medtr8g466790, Medtr4g051450, Medtr3g091720, Medtr5g043500, Medtr1g064200, Medtr0004s0260, Medtr7g116590, Medtr5g069410, Medtr5g009800, Medtr8g057130, Medtr1054s0010, Medtr1g048260, Medtr8g099875, Medtr3g435740, Medtr5g027940, Medtr1g054045, Medtr7g009810, Medtr7g099220, Medtr4g054230, Medtr4g094578, Medtr0140s0100, Medtr3g007970, Medtr4g100870, Medtr3g108040, Medtr1441s0010,
Medtr1g105075, Medtr4g063680, Medtr1g081570, Medtr5g029740, Medtr5g014990, Medtr7g092950, Medtr2g013110, Medtr4g060580, Medtr3g099160, Medtr3g107120, Medtr3g061220, Medtr1g108370, Medtr7g005510, Medtr6g048290, Medtr1g086880, Medtr4g035725, Medtr5g075000, Medtr7g045010, Medtr1g052410, Medtr2g034410, Medtr1g111160, Medtr5g024070, Medtr4g046640, Medtr8g089965, Medtr7g032100,
Medtr2g075230, Medtr5g015985, Medtr0645s0020, Medtr3g095390, Medtr2g075910, Medtr8g011220, Medtr3g022850, Medtr8g095140, Medtr2g030180, Medtr5g018770, Medtr2g104030, Medtr3g034540, Medtr2g083810, Medtr4g094222, Medtr5g018300, Medtr3g082160, Medtr8g095380, Medtr6g024050, Medtr6g016670, Medtr4g092680, Medtr5g008160, Medtr8g028380, Medtr8g062940, Medtr1g038920, Medtr4g109680,
Medtr4g005850, Medtr8g106415, Medtr6g466150, Medtr8g005530, Medtr0003s0490, Medtr0308s0060, Medtr6g071120, Medtr1g041825, Medtr6g025300, Medtr4g123740, Medtr4g089125, Medtr7g034120, Medtr2g081430, Medtr4g087250, Medtr1471s0010, Medtr4g465410, Medtr6g091670, Medtr0217s0070, Medtr4g128040, Medtr4g054980, Medtr6g052005, Medtr0791s0020, Medtr5g030640, Medtr4g021510, Medtr8g095060,
Medtr2g073470, Medtr2002s0010, Medtr7g077660, Medtr7g076840, Medtr7g101750, Medtr4g085550, Medtr1g055135, Medtr6g034670, Medtr3g026775, Medtr5g014075, Medtr5g085280, Medtr0042s0070, Medtr7g088825, Medtr6g088755, Medtr1g067490, Medtr6g024205, Medtr5g062750, Medtr4g119070, Medtr0095s0180, Medtr7g066810, Medtr1g014420, Medtr4g092570, Medtr3g101780, Medtr6g015460, Medtr2g007350,
Medtr3g113680, Medtr8g107730, Medtr3g104475, Medtr7g445700, Medtr5g018280, Medtr2g018650, Medtr3g100680, Medtr2g066040, Medtr1g492750, Medtr1g035350, Medtr7g098910, Medtr2g090300, Medtr4g044687, Medtr0034s0190, Medtr7g094910, Medtr4g063470, Medtr1g109240, Medtr6g072510, Medtr5g009340, Medtr2g094940, Medtr4g019500, Medtr5g077340, Medtr8g080990, Medtr8g090335, Medtr2g032610,
Medtr3g078360, Medtr1g050750, Medtr2g090985, Medtr5g029620, Medtr7g079650, Medtr3g063050, Medtr1g053590, Medtr4g126030, Medtr6g007633, Medtr7g031843, Medtr8g097220, Medtr5g087440, Medtr6g092580, Medtr2g062260, Medtr3g118120, Medtr3g022380, Medtr5g009000, Medtr7g073470, Medtr6g018690, Medtr6g065440, Medtr2g076330, Medtr6g081810, Medtr2g082190, Medtr3g006290, Medtr7g086640,
Medtr3g080040, Medtr8g089840, Medtr8g009200, Medtr1g037510, Medtr7g058720, Medtr6g033825, Medtr4g115630, Medtr1g074230, Medtr1g111720, Medtr5g027030, Medtr7g039560, Medtr3g014240, Medtr7g100560, Medtr4g082510, Medtr5g032360, Medtr4g130907, Medtr6g093160, Medtr8g030760, Medtr1g113050, Medtr5g036520, Medtr4g065003, Medtr6g027010, Medtr6g080560, Medtr5g005130, Medtr4g103540
